Pentose phosphate pathway in Glaciimonas PAMC28666

Genome GCF_016917355.1 (Betaproteobacteria); 7 of 8 orthologous groups present.

- Zwf, Glucose-6-phosphate dehydrogenase (COG0364; EC 1.1.1.49): JQN73_RS02840 (WP_205321666.1, 490 aa), JQN73_RS02870 (WP_205321672.1, 491 aa), JQN73_RS21450 (WP_205320929.1, 488 aa)
- Gnd, 6-phosphogluconate dehydrogenase (COG0362; EC 1.1.1.44): JQN73_RS21555 (WP_205320948.1, 469 aa)
- Rpe, Ribulose-5-phosphate 3-epimerase (COG0036; EC 5.1.3.1): JQN73_RS11820 (WP_205318993.1, 224 aa)
- RpiA, Ribose 5-phosphate isomerase A (COG0120; EC 5.3.1.6): JQN73_RS03835 (WP_205323167.1, 223 aa)
- RpiB, Ribose 5-phosphate isomerase B (COG0698; EC 5.3.1.6): JQN73_RS16385 (WP_205319899.1, 155 aa)
- TktA, Transketolase (COG0021; EC 2.2.1.1): JQN73_RS14585 (WP_205319588.1, 663 aa), JQN73_RS16380 (WP_240162299.1, 676 aa), JQN73_RS21435 (WP_205320927.1, 691 aa)
- TalB, Transaldolase (COG0176; EC 2.2.1.2): JQN73_RS03275 (WP_205321742.1, 311 aa)
Not found in this genome: Pgl (COG0363)
